Organism: Ruthenibacterium lactatiformans, genome GCF_900683755.1 (Clostridia); 1 of 5 orthologous groups of one pathway present.

- Lpd, Dihydrolipoyl dehydrogenase (COG1249; EC 1.8.1.4): E4L75_RS09835 (WP_134110180.1, 640 aa), E4L75_RS12055 (WP_134108627.1, 418 aa)
  N(6)-[(R)-dihydrolipoyl]-L-lysyl-[protein] + NAD(+) = N(6)-[(R)-lipoyl]-L-lysyl-[protein] + NADH + H(+)
Not found in this genome: GcvP1 (COG0403), GcvP2 (COG1003), GcvT (COG0404), GcvH (COG0509)

Pathway or system: Glycine cleavage.
